Pyrimidine metabolism - Streptomyces liliifuscus
KEGG pathway slf00240
Organism: Streptomyces liliifuscus (Prokaryotes > Bacteria > Actinomycetota > Streptomyces)
Genes are placed on KEGG's reference pathway by orthology. The organism may not use every step.
Class: Metabolism > Nucleotide metabolism

Pyrimidine deoxyribonucleotide biosynthesis, UDP => dTTP (module M00938, complete in this genome):
(1) UDP => dUDP. dUDP + Thioredoxin disulfide + H2O <=> Thioredoxin + UDP (R02018, EC 1.17.4.1). Catalysed by ribonucleoside-diphosphate reductase alpha chain: JEQ17_13475, JEQ17_16390; ribonucleoside-diphosphate reductase beta chain: JEQ17_16395.
(2) dUDP <=> dUTP. ATP + dUDP <=> ADP + dUTP (R02331, EC 2.7.4.6). Catalysed by nucleoside-diphosphate kinase: ndk (JEQ17_30785).
(3) dUTP => dUMP. dUTP + H2O <=> dUMP + Diphosphate (R02100, EC 3.6.1.23). Catalysed by dUTP diphosphatase: dut (JEQ17_13170).
(4) dUMP => dTMP. 5,10-Methylenetetrahydrofolate + dUMP + NADPH + H+ <=> Tetrahydrofolate + dTMP + NADP+ (R06613, EC 2.1.1.148). Catalysed by thymidylate synthase (FAD): JEQ17_13775.
(5) dTMP => dTDP. ATP + dTMP <=> ADP + dTDP (R02094, EC 2.7.4.9). Catalysed by dTMP kinase: JEQ17_48985, JEQ17_49025, JEQ17_25785.
(6) dTDP <=> dTTP. ATP + dTDP <=> ADP + dTTP (R02093, EC 2.7.4.6). Catalysed by nucleoside-diphosphate kinase: ndk.

Pyrimidine ribonucleotide biosynthesis, UMP => UDP/UTP,CDP/CTP (module M00052, complete in this genome):
(1) UMP <=> UDP. ATP + UMP <=> ADP + UDP (R00158, EC 2.7.4.22). Catalysed by uridylate kinase: JEQ17_14305.
(2) UDP <=> UTP. ATP + UDP <=> ADP + UTP (R00156, EC 2.7.4.6). Catalysed by nucleoside-diphosphate kinase: ndk.
(3) UTP => CTP. ATP + UTP + Ammonia <=> ADP + Orthophosphate + CTP (R00571, EC 6.3.4.2). Catalysed by CTP synthase: JEQ17_36175. Alternatively: ATP + UTP + L-Glutamine + H2O <=> ADP + Orthophosphate + CTP + L-Glutamate (R00573, EC 6.3.4.2). Catalysed by CTP synthase: JEQ17_36175.
(4) CTP <=> CDP. ATP + CDP <=> ADP + CTP (R00570, EC 2.7.4.6). Catalysed by nucleoside-diphosphate kinase: ndk.

Deoxyribonucleotide biosynthesis, ADP/GDP/CDP/UDP => dATP/dGTP/dCTP/dUTP (module M00053, complete in this genome):
(1) ADP => dADP. dADP + Thioredoxin disulfide + H2O <=> Thioredoxin + ADP (R02017, EC 1.17.4.1). Catalysed by ribonucleoside-diphosphate reductase alpha chain: JEQ17_13475, JEQ17_16390; ribonucleoside-diphosphate reductase beta chain: JEQ17_16395.
(2) dADP => dATP. ATP + dADP <=> ADP + dATP (R01137, EC 2.7.4.6). Catalysed by nucleoside-diphosphate kinase: ndk.
(3) New starting compound: GDP => dGDP. dGDP + Thioredoxin disulfide + H2O <=> GDP + Thioredoxin (R02019, EC 1.17.4.1). Catalysed by ribonucleoside-diphosphate reductase alpha chain: JEQ17_13475, JEQ17_16390; ribonucleoside-diphosphate reductase beta chain: JEQ17_16395.
(4) dGDP => dGTP. ATP + dGDP <=> ADP + dGTP (R01857, EC 2.7.4.6). Catalysed by nucleoside-diphosphate kinase: ndk.
(5) New starting compound: CDP => dCDP. dCDP + Thioredoxin disulfide + H2O <=> Thioredoxin + CDP (R02024, EC 1.17.4.1). Catalysed by ribonucleoside-diphosphate reductase alpha chain: JEQ17_13475, JEQ17_16390; ribonucleoside-diphosphate reductase beta chain: JEQ17_16395.
(6) dCDP <=> dCTP. ATP + dCDP <=> ADP + dCTP (R02326, EC 2.7.4.6). Catalysed by nucleoside-diphosphate kinase: ndk.
(7) New starting compound: UDP => dUDP. Reaction R02018 (JEQ17_13475, JEQ17_16390, JEQ17_16395), as in step 1 of module M00938.
(8) dUDP <=> dUTP. Reaction R02331 (ndk), as in step 2 of module M00938.

De novo pyrimidine biosynthesis, glutamine (+ PRPP) => UMP (module M00051, partly present):
(1) L-Glutamine => Carbamoyl phosphate. 2 ATP + L-Glutamine + HCO3- + H2O <=> 2 ADP + Orthophosphate + L-Glutamate + Carbamoyl phosphate (R00575, EC 6.3.5.5). Catalysed by carbamoyl-phosphate synthase large subunit: carB (JEQ17_38350); carbamoyl-phosphate synthase small subunit: carA (JEQ17_38345).
(2) Carbamoyl phosphate => N-Carbamoyl-L-aspartate. Carbamoyl phosphate + L-Aspartate <=> Orthophosphate + N-Carbamoyl-L-aspartate (R01397, EC 2.1.3.2). Catalysed by aspartate carbamoyltransferase catalytic subunit: JEQ17_38330.
(3) N-Carbamoyl-L-aspartate <=> (S)-Dihydroorotate. (S)-Dihydroorotate + H2O <=> N-Carbamoyl-L-aspartate (R01993, EC 3.5.2.3). Catalysed by dihydroorotase: JEQ17_38335.
(4) (S)-Dihydroorotate <=> Orotate. (S)-Dihydroorotate + Quinone <=> Orotate + Hydroquinone (R01868, EC 1.3.5.2). Catalysed by dihydroorotate dehydrogenase: JEQ17_38355.
(5) Orotate + 5-Phospho-alpha-D-ribose 1-diphosphate <=> Orotidine 5'-phosphate. Orotidine 5'-phosphate + Diphosphate <=> Orotate + 5-Phospho-alpha-D-ribose 1-diphosphate (R01870, EC 2.4.2.10). Catalysed by orotate phosphoribosyltransferase: JEQ17_25140.
(6) Orotidine 5'-phosphate => UMP. Orotidine 5'-phosphate <=> UMP + CO2 (R00965, EC 4.1.1.23). Catalysed by orotidine-5'-phosphate decarboxylase: pyrF (JEQ17_38360).

Pyrimidine degradation, uracil => beta-alanine, thymine => 3-aminoisobutanoate (module M00046, partly present):
(1) Uracil <=> 5,6-Dihydrouracil. Reaction R00978 or R00977. No gene is listed for this step.
(2) 5,6-Dihydrouracil <=> 3-Ureidopropionate. 5,6-Dihydrouracil + H2O <=> 3-Ureidopropionate (R02269, EC 3.5.2.2). Catalysed by dihydropyrimidinase: hydA (JEQ17_10765).
(3) 3-Ureidopropionate => beta-Alanine. 3-Ureidopropionate + H2O <=> beta-Alanine + CO2 + Ammonia (R00905, EC 3.5.1.6). Catalysed by beta-ureidopropionase: JEQ17_10770, JEQ17_10785; beta-ureidopropionase / N-carbamoyl-L-amino-acid hydrolase: JEQ17_19125.
(4) New starting compound: Thymine <=> (R)-5,6-Dihydrothymine. Reaction R01415 or R11026. No gene is listed for this step.
(5) (R)-5,6-Dihydrothymine <=> (R)-3-Ureidoisobutyrate. (R)-5,6-Dihydrothymine + H2O <=> (R)-3-Ureidoisobutyrate (R03055, EC 3.5.2.2). Catalysed by dihydropyrimidinase: hydA.
(6) (R)-3-Ureidoisobutyrate => (R)-3-Amino-2-methylpropanoate. (R)-3-Ureidoisobutyrate + H2O <=> (R)-3-Amino-2-methylpropanoate + CO2 + Ammonia (R04666, EC 3.5.1.6). Catalysed by beta-ureidopropionase: JEQ17_10770, JEQ17_10785; beta-ureidopropionase / N-carbamoyl-L-amino-acid hydrolase: JEQ17_19125.

Further reactions:
* Uracil => (Z)-3-Ureidoacrylate peracid. Uracil + Reduced FMN + Oxygen <=> (Z)-3-Ureidoacrylate peracid + FMN (R09936, EC 1.14.99.46). Catalysed by pyrimidine oxygenase: rutA (JEQ17_05090).
* 3-Oxopropanoate => 3-Hydroxypropanoate. 3-Hydroxypropanoate + NADP+ <=> 3-Oxopropanoate + NADPH + H+ (R09289, EC 1.1.1.-). Catalysed by 3-hydroxypropanoate dehydrogenase: JEQ17_17265.
* Uracil => UMP. UMP + Diphosphate <=> Uracil + 5-Phospho-alpha-D-ribose 1-diphosphate (R00966, EC 2.4.2.9). Catalysed by uracil phosphoribosyltransferase: upp (JEQ17_22415); pyrimidine operon attenuation protein / uracil phosphoribosyltransferase: pyrR (JEQ17_38325).
* UMP => Uridine. UMP + H2O <=> Uridine + Orthophosphate (R00963, EC 3.1.3.5). Catalysed by 5'-nucleotidase: JEQ17_21755; 5'-nucleotidase: JEQ17_29340.
* Uridine => UMP. ATP + Uridine <=> ADP + UMP (R00964, EC 2.7.1.48). Catalysed by uridine kinase: JEQ17_18100.
* Uracil <=> Pseudouridine 5'-phosphate. Uracil + D-Ribose 5-phosphate <=> Pseudouridine 5'-phosphate + H2O (R01055, EC 4.2.1.70). Catalysed by pseudouridylate synthase: JEQ17_32880, JEQ17_34865.
* Uridine => UMP. UTP + Uridine <=> UDP + UMP (R00967). Catalysed by uridine kinase: JEQ17_18100.
* Uridine => UMP. GTP + Uridine <=> GDP + UMP (R00968, EC 2.7.1.48). Catalysed by uridine kinase: JEQ17_18100.
* Uridine => UMP. ITP + Uridine <=> IDP + UMP (R00970). Catalysed by uridine kinase: JEQ17_18100.
* Uridine <=> Uracil. Uridine + Orthophosphate <=> Uracil + alpha-D-Ribose 1-phosphate (R01876, EC 2.4.2.3). Catalysed by uridine phosphorylase: JEQ17_37055.
* Uridine => UMP. dGTP + Uridine <=> dGDP + UMP (R01880). Catalysed by uridine kinase: JEQ17_18100.
* Uridine => UMP. dTTP + Uridine <=> dTDP + UMP (R02097). Catalysed by uridine kinase: JEQ17_18100.
* Uridine => UMP. dCTP + Uridine <=> dCDP + UMP (R02327). Catalysed by uridine kinase: JEQ17_18100.
* Uridine => UMP. dUTP + Uridine <=> dUDP + UMP (R02332). Catalysed by uridine kinase: JEQ17_18100.
* dUMP => dUDP. ATP + dUMP <=> ADP + dUDP (R02098, EC 2.7.4.9). Catalysed by dTMP kinase: JEQ17_48985, JEQ17_49025, JEQ17_25785.
* dUMP => Deoxyuridine. dUMP + H2O <=> Deoxyuridine + Orthophosphate (R02102, EC 3.1.3.5). Catalysed by 5'-nucleotidase: JEQ17_21755; 5'-nucleotidase: JEQ17_29340.
* Deoxyuridine => dUMP. ATP + Deoxyuridine <=> ADP + dUMP (R02099, EC 2.7.1.21). Catalysed by thymidine kinase: JEQ17_13245.
* Deoxyuridine <=> Uracil. Deoxyuridine + Orthophosphate <=> Uracil + 2-Deoxy-D-ribose 1-phosphate (R02484, EC 2.4.2.3, 2.4.2.4). Catalysed by uridine phosphorylase: JEQ17_37055; thymidine phosphorylase: JEQ17_18185.
* dTMP => Thymidine. dTMP + H2O <=> Thymidine + Orthophosphate (R01569, EC 3.1.3.5). Catalysed by 5'-nucleotidase: JEQ17_21755; 5'-nucleotidase: JEQ17_29340.
* Thymidine => dTMP. ATP + Thymidine <=> ADP + dTMP (R01567, EC 2.7.1.21). Catalysed by thymidine kinase: JEQ17_13245.
* Thymidine <=> Thymine + 2-Deoxy-D-ribose 1-phosphate. Thymidine + Orthophosphate <=> Thymine + 2-Deoxy-D-ribose 1-phosphate (R01570, EC 2.4.2.4). Catalysed by thymidine phosphorylase: JEQ17_18185.
* dTTP => dTMP. dTTP + H2O <=> dTMP + Diphosphate (R11323, EC 3.6.1.-). Catalysed by nucleoside triphosphate pyrophosphatase: maf (JEQ17_17970).
* UTP => UMP. UTP + H2O <=> UMP + Diphosphate (R00662, EC 3.6.1.-). Catalysed by nucleoside triphosphate pyrophosphatase: maf.
* CTP => CMP. CTP + H2O <=> CMP + Diphosphate (R00515, EC 3.6.1.-). Catalysed by nucleoside triphosphate pyrophosphatase: maf.
* Cytosine => Uracil. Cytosine + H2O <=> Uracil + Ammonia (R00974, EC 3.5.4.1). Catalysed by cytosine/creatinine deaminase: JEQ17_27700; cytosine/creatinine deaminase: JEQ17_26670.
* Cytidine => CMP. ATP + Cytidine <=> ADP + CMP (R00513, EC 2.7.1.48). Catalysed by uridine kinase: JEQ17_18100.
* CMP => Cytidine. CMP + H2O <=> Cytidine + Orthophosphate (R00511, EC 3.1.3.5). Catalysed by 5'-nucleotidase: JEQ17_21755; 5'-nucleotidase: JEQ17_29340.
* Cytidine => CMP. UTP + Cytidine <=> UDP + CMP (R00516). Catalysed by uridine kinase: JEQ17_18100.
* CMP <=> CDP. ATP + CMP <=> ADP + CDP (R00512, EC 2.7.4.25). Catalysed by CMP/dCMP kinase: JEQ17_36255.
* dCMP => Deoxycytidine. dCMP + H2O <=> Deoxycytidine + Orthophosphate (R01664, EC 3.1.3.5). Catalysed by 5'-nucleotidase: JEQ17_21755; 5'-nucleotidase: JEQ17_29340.
* dCMP <=> dCDP. ATP + dCMP <=> ADP + dCDP (R01665, EC 2.7.4.25). Catalysed by CMP/dCMP kinase: JEQ17_36255.
* 2'-Deoxy-5-hydroxymethylcytidine-5'-diphosphate => 2'-Deoxy-5-hydroxymethylcytidine-5'-triphosphate. 2'-Deoxy-5-hydroxymethylcytidine-5'-diphosphate + ATP <=> 2'-Deoxy-5-hydroxymethylcytidine-5'-triphosphate + ADP (R00139, EC 2.7.4.6). Catalysed by nucleoside-diphosphate kinase: ndk.
* Deoxycytidine => Deoxyuridine. Deoxycytidine + H2O <=> Deoxyuridine + Ammonia (R02485, EC 3.5.4.5). Catalysed by cytidine deaminase: JEQ17_18190.
* dCTP => dUTP. dCTP + H2O <=> dUTP + Ammonia (R02325, EC 3.5.4.13). Catalysed by dCTP deaminase: JEQ17_24725.
* Cytidine => CMP. GTP + Cytidine <=> GDP + CMP (R00517, EC 2.7.1.48). Catalysed by uridine kinase: JEQ17_18100.
* Cytidine => CMP. dATP + Cytidine <=> dADP + CMP (R01548). Catalysed by uridine kinase: JEQ17_18100.
* Cytidine => Uridine. Cytidine + H2O <=> Uridine + Ammonia (R01878, EC 3.5.4.5). Catalysed by cytidine deaminase: JEQ17_18190.
* Cytidine => CMP. dGTP + Cytidine <=> dGDP + CMP (R02091). Catalysed by uridine kinase: JEQ17_18100.
* Cytidine => CMP. dCTP + Cytidine <=> dCDP + CMP (R02371). Catalysed by uridine kinase: JEQ17_18100.
* Cytidine => CMP. dUTP + Cytidine <=> dUDP + CMP (R02372). Catalysed by uridine kinase: JEQ17_18100.
* 5-Methylcytosine => Thymine. 5-Methylcytosine + H2O <=> Thymine + Ammonia (R01411, EC 3.5.4.1). Catalysed by cytosine/creatinine deaminase: JEQ17_27700; cytosine/creatinine deaminase: JEQ17_26670.
* 2',3'-Cyclic UMP => 3'-UMP. 2',3'-Cyclic UMP + H2O <=> 3'-UMP (R03538, EC 3.1.4.16). Catalysed by 2',3'-cyclic-nucleotide 2'-phosphodiesterase / 3'-nucleotidase: JEQ17_34495.
* 3'-UMP => Uridine. 3'-UMP + H2O <=> Uridine + Orthophosphate (R01877, EC 3.1.3.6). Catalysed by 2',3'-cyclic-nucleotide 2'-phosphodiesterase / 3'-nucleotidase: JEQ17_34495.
* 2',3'-Cyclic CMP => 3'-CMP. 2',3'-Cyclic CMP + H2O <=> 3'-CMP (R03929, EC 3.1.4.16). Catalysed by 2',3'-cyclic-nucleotide 2'-phosphodiesterase / 3'-nucleotidase: JEQ17_34495.
* 3'-CMP => Cytidine. 3'-CMP + H2O <=> Cytidine + Orthophosphate (R02370, EC 3.1.3.6). Catalysed by 2',3'-cyclic-nucleotide 2'-phosphodiesterase / 3'-nucleotidase: JEQ17_34495.

Modules complete in this genome:
* Pyrimidine ribonucleotide biosynthesis, UMP => UDP/UTP,CDP/CTP (M00052)
* Deoxyribonucleotide biosynthesis, ADP/GDP/CDP/UDP => dATP/dGTP/dCTP/dUTP (M00053)
* Pyrimidine deoxyribonucleotide biosynthesis, UDP => dTTP (M00938)
